Organism: Parvicella tangerina AS29M-1, genome GCF_907165195.1 (Bacteroidota); 11 of 11 orthologous groups of one pathway present.

- MurA, UDP-N-acetylglucosamine enolpyruvyl transferase (COG0766; EC 2.5.1.7): NYQ84_RS16650 (WP_258543547.1, 436 aa)
- MurB, UDP-N-acetylmuramate dehydrogenase (COG0812; 1.3.1.98): NYQ84_RS06985 (WP_258541607.1, 339 aa)
- MurC, UDP-N-acetylmuramate-alanine ligase (COG0773; EC 6.3.2.8): NYQ84_RS14020 (WP_258543040.1, 451 aa), NYQ84_RS15000 (WP_258543228.1, 452 aa)
- MurD, UDP-N-acetylmuramoylalanine-D-glutamate ligase (COG0771; EC 6.3.2.9): NYQ84_RS14035 (WP_258543043.1, 165 aa), NYQ84_RS14040 (WP_258543044.1, 447 aa)
- MurE, UDP-N-acetylmuramyl tripeptide synthase (COG0769; EC 6.3.2.13): NYQ84_RS14050 (WP_258543046.1, 487 aa)
- MurF, UDP-N-acetylmuramyl pentapeptide synthase (COG0770; EC 6.3.2.10): NYQ84_RS03640 (WP_258540959.1, 792 aa), NYQ84_RS08770 (WP_258541954.1, 430 aa)
- Rfe, UDP-N-acetylmuramyl pentapeptide phosphotransferase/UDP-N-acetylglucosamine-1-phosphate transferase (COG0472; EC 2.7.8.13): NYQ84_RS02955 (WP_258540826.1, 359 aa), NYQ84_RS13690 (WP_258542974.1, 332 aa), NYQ84_RS14045 (WP_258543045.1, 478 aa)
- MurG, UDP-N-acetylglucosamine:LPS N-acetylglucosamine transferase (COG0707; EC 2.4.1.227): NYQ84_RS14025 (WP_258543041.1, 368 aa)
- MurI, Glutamate racemase (COG0796; EC 5.1.1.3): NYQ84_RS06455 (WP_258541505.1, 240 aa), NYQ84_RS07595 (WP_258541728.1, 277 aa)
- DdlA, D-alanine-D-alanine ligase (COG1181; EC 6.3.2.4): NYQ84_RS12045 (WP_258542667.1, 326 aa)
- Alr, Alanine racemase (COG0787; EC 5.1.1.1): NYQ84_RS03640 (WP_258540959.1, 792 aa), NYQ84_RS07010 (WP_258541612.1, 382 aa)

Pathway or system: Mureine biosynthesis.
